EMBL GEMs Methyloceanibacter superfactus R 67175: Cofactor and Prosthetic Group Biosynthesis
Organism: Methyloceanibacter superfactus R 67175
109 reactions and 77 genes.
The model file names no subsystems; reactions are grouped by the subsystem or pathway that their identifiers have in BiGG, VMH, KEGG or MetaCyc, so a group may be only a fragment of its pathway.

reaction | equation | compartment | EC | gene rule | PMID
ADCS: 4-amino-4-deoxychorismate synthase | Chorismate + L-Glutamine => 4-amino-4-deoxychorismate + L-Glutamate | cytosol | 2.6.1.85 | WP_083239314.1 | -
ADCL: 4-aminobenzoate synthase | 4-amino-4-deoxychorismate => 4-Aminobenzoate + H+ + Pyruvate | cytosol | 4.1.3.38 | WP_083239314.1 | -
DHPS2: Dihydropteroate synthase | 4-Aminobenzoate + 6-hydroxymethyl-dihydropterin pyrophosphate => Dihydropteroate + Diphosphate | cytosol | 2.5.1.15 | WP_069442250.1 | -
DHFS: Dihydrofolate synthase | ATP + Dihydropteroate + L-Glutamate => ADP + 7,8-Dihydrofolate + H+ + Phosphate | cytosol | 6.3.2.17 | WP_083238985.1 | -
DHFR: Dihydrofolate reductase | 7,8-Dihydrofolate + H+ + NADPH <=> NADP+ + 5,6,7,8-Tetrahydrofolate | cytosol | 1.5.1.3 | WP_069440972.1 | -
DXPS: 1-deoxy-D-xylulose 5-phosphate synthase | Glyceraldehyde 3-phosphate + H+ + Pyruvate => CO2 + 1-deoxy-D-xylulose 5-phosphate | cytosol | 2.2.1.7 | - | -
DXPRIi: 1-deoxy-D-xylulose reductoisomerase | 1-deoxy-D-xylulose 5-phosphate + H+ + NADPH => 2-C-methyl-D-erythritol 4-phosphate + NADP+ | cytosol | 1.1.1.267 | - | -
MEPCT: 2-C-methyl-D-erythritol 4-phosphate cytidylyltransferase | 2-C-methyl-D-erythritol 4-phosphate + CTP + H+ => 4-(cytidine 5'-diphospho)-2-C-methyl-D-erythritol + Diphosphate | cytosol | 2.7.7.60 | - | -
CDPMEK: 4-(cytidine 5'-diphospho)-2-C-methyl-D-erythritol kinase | 4-(cytidine 5'-diphospho)-2-C-methyl-D-erythritol + ATP => 2-phospho-4-(cytidine 5'-diphospho)-2-C-methyl-D-erythritol + ADP + H+ | cytosol | 2.7.1.148 | WP_069442945.1 | -
MECDPS: 2-C-methyl-D-erythritol 2,4-cyclodiphosphate synthase | 2-phospho-4-(cytidine 5'-diphospho)-2-C-methyl-D-erythritol => 2-C-methyl-D-erythritol 2,4-cyclodiphosphate + CMP | cytosol | 4.6.1.12 | WP_069442300.1 | -
MECDPDH2: 2C-methyl-D-erythritol 2,4 cyclodiphosphate dehydratase | 2-C-methyl-D-erythritol 2,4-cyclodiphosphate + NADH => 1-hydroxy-2-methyl-2-(E)-butenyl 4-diphosphate + H2O + NAD+ | cytosol | - | WP_069442547.1 | -
DMPPS: 1-hydroxy-2-methyl-2-(E)-butenyl 4-diphosphate reductase (dmpp) | H+ + 1-hydroxy-2-methyl-2-(E)-butenyl 4-diphosphate + NADH => Dimethylallyl diphosphate + H2O + NAD+ | cytosol | 1.17.1.2 | WP_069440699.1 | -
DMATT: Dimethylallyltranstransferase | Dimethylallyl diphosphate + Isopentenyl diphosphate => Geranyl diphosphate + Diphosphate | cytosol | 2.5.1.1 | WP_069442543.1 or WP_069442923.1 | -
GRTT: Geranyltranstransferase | Geranyl diphosphate + Isopentenyl diphosphate => Farnesyl diphosphate + Diphosphate | cytosol | 2.5.1.10 | WP_069442543.1 or WP_069442923.1 | -
HEMEOS: Heme O synthase | Farnesyl diphosphate + H2O + Protoheme => Heme O + Diphosphate | cytosol | 2.5.1.- | WP_069441644.1 | -
OCTDPS: Octaprenyl pyrophosphate synthase | Farnesyl diphosphate + 5 Isopentenyl diphosphate => All-trans-Octaprenyl diphosphate + 5 Diphosphate | cytosol | 2.5.1.90 | WP_069442923.1 | -
DHNAOT: 1,4-dihydroxy-2-naphthoate octaprenyltransferase | 1,4-Dihydroxy-2-naphthoate + All-trans-Octaprenyl diphosphate => 2-Demethylmenaquinone 8 + CO2 + H+ + Diphosphate | cytosol | - | - | -
UDCPDPS: Undecaprenyl diphosphate synthase | Farnesyl diphosphate + 8 Isopentenyl diphosphate => 8 Diphosphate + Undecaprenyl diphosphate | cytosol | 2.5.1, 2.5.1.31, 2.5.1. | WP_069442655.1 | -
IPDPS: 1-hydroxy-2-methyl-2-(E)-butenyl 4-diphosphate reductase (ipdp) | H+ + 1-hydroxy-2-methyl-2-(E)-butenyl 4-diphosphate + NADH => H2O + Isopentenyl diphosphate + NAD+ | cytosol | 1.17.1.2 | WP_069440699.1 | -
PDX5PS: Pyridoxine 5'-phosphate synthase | 1-deoxy-D-xylulose 5-phosphate + NAD+ + O-Phospho-4-hydroxy-L-threonine => CO2 + H+ + 2 H2O + NADH + Pyridoxine 5'-phosphate + Phosphate | cytosol | - | - | -
PDX5POi: Pyridoxine 5'-phosphate oxidase | O2 + Pyridoxine 5'-phosphate => Hydrogen peroxide + Pyridoxal 5'-phosphate | cytosol | 1.4.3.5 | WP_069441119.1 | -
ALATA_D2: D-alanine transaminase | D-Alanine + Pyridoxal 5'-phosphate => Pyridoxamine 5'-phosphate + Pyruvate | cytosol | - | WP_069442852.1 | -
PYAM5PO: Pyridoxamine 5'-phosphate oxidase | H2O + O2 + Pyridoxamine 5'-phosphate => Hydrogen peroxide + Ammonium + Pyridoxal 5'-phosphate | cytosol | 1.4.3.5 | WP_069441119.1 | -
ALATA_L2: Alanine transaminase | L-Alanine + Pyridoxal 5'-phosphate => Pyridoxamine 5'-phosphate + Pyruvate | cytosol | - | WP_069442852.1 | -
THZPSN: Thiazole phosphate synthesis | ATP + L-Cysteine + 1-deoxy-D-xylulose 5-phosphate + L-Tyrosine => 4-Methyl-5-(2-phosphoethyl)-thiazole + L-Alanine + AMP + CO2 + H+ + H2O + Diphosphate + 4-Hydroxy-benzyl alcohol | cytosol | - | WP_069441383.1 | -
TMPPP: Thiamine-phosphate diphosphorylase | 2-Methyl-4-amino-5-hydroxymethylpyrimidine diphosphate + 4-Methyl-5-(2-phosphoethyl)-thiazole + H+ => Diphosphate + Thiamin monophosphate | cytosol | 2.5.1.3 | WP_069441564.1 | -
TMPK: Thiamine-phosphate kinase | ATP + Thiamin monophosphate => ADP + Thiamine diphosphate | cytosol | 2.7.4.16 | WP_069442856.1 | -
GLUCYS: Gamma-glutamylcysteine synthetase | ATP + L-Cysteine + L-Glutamate => ADP + Gamma-L-Glutamyl-L-cysteine + H+ + Phosphate | cytosol | 6.3.2.2 | WP_083238981.1 | -
GTHS: Glutathione synthetase | ATP + Gamma-L-Glutamyl-L-cysteine + Glycine => ADP + Reduced glutathione + H+ + Phosphate | cytosol | 6.3.2.3 | WP_069440360.1 | -
GTHOr: Glutathione oxidoreductase | Oxidized glutathione + H+ + NADPH <=> 2 Reduced glutathione + NADP+ | cytosol | 1.8.1.7 | WP_069441264.1 | -
GLUTRS: Glutamyl-tRNA synthetase | ATP + L-Glutamate + TRNA (Glu) => AMP + L-Glutamyl-tRNA(Glu) + Diphosphate | cytosol | 6.1.1.24 | WP_069441270.1 or WP_069441993.1 or WP_069442649.1 | -
GLUTRR: Glutamyl-tRNA reductase | L-Glutamyl-tRNA(Glu) + H+ + NADPH => L-Glutamate 1-semialdehyde + NADP+ + TRNA (Glu) | cytosol | 1.2.1.70 | - | -
G1SAT: Glutamate-1-semialdehyde aminotransferase | L-Glutamate 1-semialdehyde <=> 5-Amino-4-oxopentanoate | cytosol | 5.4.3.8 | - | -
PPBNGS: Porphobilinogen synthase | 2 5-Amino-4-oxopentanoate => H+ + 2 H2O + Porphobilinogen | cytosol | 4.2.1.24 | WP_069442876.1 | -
HMBS: Hydroxymethylbilane synthase | H2O + 4 Porphobilinogen => Hydroxymethylbilane + 4 Ammonium | cytosol | 4.3.1.8 | - | -
UPP3S: Uroporphyrinogen-III synthase | Hydroxymethylbilane => H2O + Uroporphyrinogen III | cytosol | 4.2.1.75 | - | -
UPP3MT: Uroporphyrinogen methyltransferase | 2 S-Adenosyl-L-methionine + Uroporphyrinogen III => 2 S-Adenosyl-L-homocysteine + Dihydrosirohydrochlorin + H+ | cytosol | 2.1.1.107 | WP_069440986.1 | -
SHCHD2: Sirohydrochlorin dehydrogenase (NAD) | Dihydrosirohydrochlorin + NAD+ => H+ + NADH + Sirohydrochlorin | cytosol | 1.3.1.76 | WP_069440986.1 | -
SHCHF: Sirohydrochlorin ferrochelatase | Fe2+ + Sirohydrochlorin => 3 H+ + Siroheme | cytosol | 4.99.1.4 | WP_069440986.1 | -
UPPDC1: Uroporphyrinogen decarboxylase (uroporphyrinogen III) | 4 H+ + Uroporphyrinogen III => 4 CO2 + Coproporphyrinogen III | cytosol | 4.1.1.37 | WP_069441996.1 | -
CPPPGO: Coproporphyrinogen oxidase (O2 required) | Coproporphyrinogen III + 2 H+ + O2 => 2 CO2 + 2 H2O + Protoporphyrinogen IX | cytosol | 1.3.3.3 | WP_069440358.1 or WP_069440846.1 | -
PPPGO: Protoporphyrinogen oxidase (aerobic) | 1.5 O2 + Protoporphyrinogen IX => 3 H2O + Protoporphyrin | cytosol | 1.3.3.4 | WP_069441459.1 or WP_069441878.1 | -
FCLT: Ferrochelatase | Fe2+ + Protoporphyrin => 2 H+ + Protoheme | cytosol | 4.99.1.1 | WP_069442154.1 | -
CPPPGO2: Oxygen Independent coproporphyrinogen-III oxidase | 2 S-Adenosyl-L-methionine + Coproporphyrinogen III => 2 CO2 + 2 5'-Deoxyadenosine + 2 L-Methionine + Protoporphyrinogen IX | cytosol | 1.3.99.22 | WP_069440358.1 | -
5DOAN: 5'-deoxyadenosine nuclosidase | 5'-Deoxyadenosine + H2O => 5'-deoxyribose + Adenine | cytosol | - | - | -
OHPBAT: O-Phospho-4-hydroxy-L-threonine:2-oxoglutarate aminotransferase | L-Glutamate + 2-Oxo-3-hydroxy-4-phosphobutanoate <=> 2-Oxoglutarate + O-Phospho-4-hydroxy-L-threonine | cytosol | 2.6.1.52 | - | -
4HTHRS: 4-Hydroxy-L-threonine synthase | H2O + O-Phospho-4-hydroxy-L-threonine => 4-Hydroxy-L-threonine + Phosphate | cytosol | 4.2.3.1 | WP_069441647.1 | -
4HTHRK: 4-Hydroxy-L-threonine kinase | 4-Hydroxy-L-threonine + ATP => ADP + H+ + O-Phospho-4-hydroxy-L-threonine | cytosol | 2.7.1 | - | -
AMMQLT8: S-adenosylmethione:2-demthylmenaquinole methyltransferase (menaquinone 8) | 2-Demethylmenaquinol 8 + S-Adenosyl-L-methionine => S-Adenosyl-L-homocysteine + H+ + Menaquinol 8 | cytosol | 2.1.1.163 | WP_069441305.1 or WP_069441783.1 or WP_069441948.1 | -
AMPMS2: 4-amino-2-methyl-5-phosphomethylpyrimidine synthetase | 5-amino-1-(5-phospho-D-ribosyl)imidazole + H2O + NAD+ => 4-Amino-2-methyl-5-phosphomethylpyrimidine + 2 Formate + 3 H+ + NADH | cytosol | - | - | -
PMPK: Phosphomethylpyrimidine kinase | 4-Amino-2-methyl-5-phosphomethylpyrimidine + ATP => 2-Methyl-4-amino-5-hydroxymethylpyrimidine diphosphate + ADP | cytosol | 2.7.4.7 | - | -
ASP1DC: Aspartate 1-decarboxylase | L-Aspartate + H+ => Beta-Alanine + CO2 | cytosol | 4.1.1.15 | WP_069441842.1 | -
PANTS: Pantothenate synthase | Beta-Alanine + ATP + (R)-Pantoate => AMP + H+ + (R)-Pantothenate + Diphosphate | cytosol | 6.3.2.1 | WP_069442371.1 | -
PNTK: Pantothenate kinase | ATP + (R)-Pantothenate => D-4'-Phosphopantothenate + ADP + H+ | cytosol | 2.7.1.33 | WP_069441894.1 | -
PPNCL2: Phosphopantothenate-cysteine ligase | D-4'-Phosphopantothenate + CTP + L-Cysteine => N-((R)-4-Phosphopantothenoyl)-L-cysteine + CMP + H+ + Diphosphate | cytosol | 6.3.2.5 | WP_069440584.1 | -
PPCDC: Phosphopantothenoylcysteine decarboxylase | N-((R)-4-Phosphopantothenoyl)-L-cysteine + H+ => CO2 + Pantetheine 4'-phosphate | cytosol | 4.1.1.36 | WP_069440584.1 | -
PTPATi: Pantetheine-phosphate adenylyltransferase | ATP + H+ + Pantetheine 4'-phosphate => Dephospho-CoA + Diphosphate | cytosol | 2.7.7.3 | WP_069442990.1 | -
DPCOAK: Dephospho-CoA kinase | ATP + Dephospho-CoA => ADP + CoA + H+ | cytosol | 2.7.1.24 | - | -
ASPO3: L-aspartate oxidase | L-Aspartate + Ubiquinone-8 => H+ + Iminoaspartate + Ubiquinol-8 | cytosol | - | - | -
QULNS: Quinolinate synthase | Dihydroxyacetone phosphate + Iminoaspartate => 2 H2O + Phosphate + Quinolinate | cytosol | 2.5.1.72 | WP_083239517.1 | -
NNDPR: Nicotinate-nucleotide diphosphorylase (carboxylating) | 2 H+ + 5-Phospho-alpha-D-ribose 1-diphosphate + Quinolinate => CO2 + Nicotinate D-ribonucleotide + Diphosphate | cytosol | 2.4.2.19 | WP_069442943.1 | -
BTS2: Biotin synthase (ala-L producing) | L-Cysteine + Dethiobiotin => L-Alanine + Biotin + 2 H+ | cytosol | - | WP_083239025.1 | -
BTS3r: Biotin synthase | Dethiobiotin + 2 Sulfur <=> Biotin + Hydrogen sulfide | cytosol | 2.8.1.6 | - | -
BTS4: Biotin synthase | S-Adenosyl-L-methionine + Dethiobiotin + Sulfur => Biotin + 5'-Deoxyadenosine + H+ + L-Methionine | cytosol | 2.8.1.6 | WP_083239025.1 | -
CPMPS: Cyclic pyranopterin monophosphate synthase | GTP + H2O => Cyclic pyranopterin monophosphate + Diphosphate | cytosol | 4.1.99.18 | (WP_069441033.1 and WP_069442643.1) or (WP_069442643.1 and WP_069442801.1) | -
MPTS: Molybdopterin synthase | Cyclic pyranopterin monophosphate + Cu2+ + 2 MoaD Protein with thiocarboxylate => 5 H+ + 2 MoaD Protein with carboxylate + Molybdopterin | cytosol | - | WP_069441138.1 and WP_069441139.1 | -
MPTSS: Molybdopterin synthase sulfurylase | ATP + H+ + MoaD Protein with carboxylate => MoaD Protein with bound AMP + Diphosphate | cytosol | - | - | -
MOADSUx: MoaD sulfuration (nadh, assumed) | IscS with bound sulfur + MoaD Protein with bound AMP + NADH => AMP + IscS sulfur acceptor protein + MoaD Protein with thiocarboxylate + NAD+ | cytosol | - | - | -
ICYSDS: ISC Cysteine desulfuration | L-Cysteine + IscS sulfur acceptor protein => L-Alanine + IscS with bound sulfur | cytosol | - | - | -
MPTAT: Molybdopterin adenylyltransferase | ATP + H+ + Molybdopterin => Adenylated molybdopterin + Diphosphate | cytosol | 2.7.7.75 | WP_069442925.1 | -
BMOCOS: Bis-molybdenum cofactor synthase | Molybdenum cofactor + Adenylated molybdopterin => AMP + Bis-molybdenum cofactor + Cu2+ | cytosol | - | WP_069442644.1 | -
BMOGDS1: Bis-molybdopterin guanine dinucleotide synthase (single GDP) | Bis-molybdenum cofactor + GTP + H+ => Bis-molybdopterin mono-guanine dinucleotide + Diphosphate | cytosol | - | WP_069442449.1 or WP_069442450.1 | -
BMOGDS2: Bis-molybdopterin guanine dinucleotide synthase | Bis-molybdopterin mono-guanine dinucleotide + GTP + H+ => Bis-molybdopterin guanine dinucleotide + Diphosphate | cytosol | - | WP_069442449.1 or WP_069442450.1 | -
MOCOS: Molybdenum cofactor synthase | 2 H+ + Molybdate + Adenylated molybdopterin => AMP + Cu2+ + H2O + Molybdenum cofactor | cytosol | - | WP_069442644.1 | -
DB4PS: 3,4-Dihydroxy-2-butanone-4-phosphate synthase | D-Ribulose 5-phosphate => 3,4-dihydroxy-2-butanone 4-phosphate + Formate + H+ | cytosol | 4.1.99.12 | WP_069442879.1 | -
RBFSa: Riboflavin synthase | 4-(1-D-Ribitylamino)-5-aminouracil + 3,4-dihydroxy-2-butanone 4-phosphate => 6,7-Dimethyl-8-(1-D-ribityl)lumazine + 2 H2O + Phosphate | cytosol | 2.5.1.78 | - | -
RBFSb: Riboflavin synthase | 2 6,7-Dimethyl-8-(1-D-ribityl)lumazine => 4-(1-D-Ribitylamino)-5-aminouracil + Riboflavin | cytosol | 2.5.1.9 | WP_069442878.1 | -
RBFK: Riboflavin kinase | ATP + Riboflavin => ADP + FMN + H+ | cytosol | 2.7.1.26 | WP_069441615.1 | -
FMNAT: FMN adenylyltransferase | ATP + FMN + H+ => FAD + Diphosphate | cytosol | 2.7.7.2 | WP_069441615.1 | -
FMNRx: FMN reductase | FMN + H+ + NADH => Reduced FMN + NAD+ | cytosol | 1.5.1.42 | WP_069440373.1 or WP_069440888.1 | -
FMNRx2: FMN reductase | FMN + H+ + NADPH => Reduced FMN + NADP+ | cytosol | 1.5.1.39 | WP_069440373.1 | -
DHNCOAS: 1,4-dihydroxy-2-napthoyl-CoA synthase | H+ + O-Succinylbenzoyl-CoA => 1,4-dihydroxy-2-napthoyl-CoA + H2O | cytosol | - | - | -
DHNCOAT: 1,4-dihydroxy-2-napthoyl-CoA thioesterase | 1,4-dihydroxy-2-napthoyl-CoA + H2O => CoA + 1,4-Dihydroxy-2-naphthoate + H+ | cytosol | - | WP_069442242.1 | -
E4PD: Erythrose 4-phosphate dehydrogenase | D-Erythrose 4-phosphate + H2O + NAD+ <=> 4-Phospho-D-erythronate + 2 H+ + NADH | cytosol | 1.2.1.72 | WP_069440773.1 | -
PERD: Erythronate 4-phosphate (4per) dehydrogenase | 4-Phospho-D-erythronate + NAD+ <=> H+ + NADH + 2-Oxo-3-hydroxy-4-phosphobutanoate | cytosol | 1.1.1.290 | - | -
GTHRDHpp: Glutathione hydralase (periplasmic) | Reduced glutathione + H2O => Cys-Gly + L-Glutamate | periplasm | 3.4.19, 3.4.19.13 | WP_083238981.1 | -
GTPCI: GTP cyclohydrolase I | GTP + H2O => 2-Amino-4-hydroxy-6-(erythro-1,2,3-trihydroxypropyl)dihydropteridine triphosphate + Formate + H+ | cytosol | 3.5.4.16 | WP_069442630.1 or WP_069442761.1 | -
DNTPPA: Dihydroneopterin triphosphate pyrophosphatase | 2-Amino-4-hydroxy-6-(erythro-1,2,3-trihydroxypropyl)dihydropteridine triphosphate + H2O => Dihydroneopterin monophosphate + H+ + Diphosphate | cytosol | 3.6.1.67 | WP_069441050.1 or WP_069441579.1 or WP_069442011.1 or WP_069442340.1 | -
DNMPPA: Dihydroneopterin monophosphate dephosphorylase | Dihydroneopterin monophosphate + H2O => Dihydroneopterin + Phosphate | cytosol | 3.6.1.- | WP_069441050.1 or WP_069442011.1 or WP_069442340.1 | -
DHNPA2r: Dihydroneopterin aldolase reversible | Dihydroneopterin <=> 6-hydroxymethyl dihydropterin + Glycolaldehyde | cytosol | 4.1.2.25 | WP_069442074.1 | -
HPPK2: 6-hydroxymethyl-dihydropterin pyrophosphokinase | 6-hydroxymethyl dihydropterin + ATP => 6-hydroxymethyl-dihydropterin pyrophosphate + AMP + H+ | cytosol | 2.7.6.3 | - | -
GTPCII2: GTP cyclohydrolase II (25drapp) | GTP + 3 H2O => 2,5-Diamino-6-(ribosylamino)-4-(3H)-pyrimidinone 5'-phosphate + Formate + 2 H+ + Diphosphate | cytosol | 3.5.4.25 | WP_069442879.1 | -
DHPPDA2: Diaminohydroxyphosphoribosylaminopryrimidine deaminase (25drapp) | 2,5-Diamino-6-(ribosylamino)-4-(3H)-pyrimidinone 5'-phosphate + H+ + H2O => 5-Amino-6-(5'-phosphoribosylamino)uracil + Ammonium | cytosol | 3.5.4.26 | WP_083239508.1 | -
APRAUR: 5-amino-6-(5-phosphoribosylamino)uracil reductase | 5-Amino-6-(5'-phosphoribosylamino)uracil + H+ + NADPH => 5-Amino-6-(5'-phosphoribitylamino)uracil + NADP+ | cytosol | 1.1.1.193 | WP_083239508.1 | -
PMDPHT: Pyrimidine phosphatase | 5-Amino-6-(5'-phosphoribitylamino)uracil + H2O => 4-(1-D-Ribitylamino)-5-aminouracil + Phosphate | cytosol | 3.1.3.- | - | -
MOHMT: 3-methyl-2-oxobutanoate hydroxymethyltransferase | 3-Methyl-2-oxobutanoate + H2O + 5,10-Methylenetetrahydrofolate => 2-Dehydropantoate + 5,6,7,8-Tetrahydrofolate | cytosol | 2.1.2.11 | WP_069442717.1 | -
DPR: 2-dehydropantoate 2-reductase | 2-Dehydropantoate + H+ + NADPH => NADP+ + (R)-Pantoate | cytosol | 1.1.1.169 | WP_069440840.1 or WP_069440968.1 | -
NADDP: NAD diphosphatase | H2O + NAD+ => AMP + 2 H+ + NMN | cytosol | 3.6.1.9 | - | -
NMNAT: Nicotinamide-nucleotide adenylyltransferase | ATP + H+ + NMN => NAD+ + Diphosphate | cytosol | 2.7.7.18 | - | -
NADK: NAD kinase | ATP + NAD+ => ADP + H+ + NADP+ | cytosol | 2.7.1.23 | WP_069442767.1 | -
NADN: NAD nucleosidase | H2O + NAD+ => ADPribose + H+ + Nicotinamide | cytosol | 3.5.1.- | - | -
NNAM: Nicotinamidase | H2O + Nicotinamide => Nicotinate + Ammonium | cytosol | 3.5.1.19 | WP_069441524.1 | -
NADS1: NAD synthase (nh3) | ATP + Deamino-NAD+ + Ammonium => AMP + H+ + NAD+ + Diphosphate | cytosol | 6.3.1.5 | - | -
NMNR: Nmn hydrolysis | H2O + NMN => Phosphate + N Ribosylnicotinamide C11H15N2O5 | extracellular space | 3.1.3.5 | WP_069442629.1 | -
RNMK: Ribosylnicotinamide kinase | ATP + N Ribosylnicotinamide C11H15N2O5 => ADP + H+ + NMN | cytosol | 2.7.1.22 | - | -
BTS5: Biotin synthase | [2Fe-2S] iron-sulfur cluster + S-Adenosyl-L-methionine + Dethiobiotin => [2Fe-1S] desulfurated iron-sulfur cluster + Biotin + 5'-Deoxyadenosine + H+ + L-Methionine | cytosol | - | WP_083239025.1 | -
S2FE2SR: SUF [2Fe-2S] regeneration | [2Fe-1S] desulfurated iron-sulfur cluster + ATP + H2O + SufBCD scaffold complex + SufSE with bound sulfur => ADP + 5 H+ + Phosphate + SufBCD with bound [2Fe-2S] cluster + SufSE sulfur acceptor complex | cytosol | - | - | -
S2FE2ST: SUF [2Fe-2S] Transfer | 4 H+ + SufBCD with bound [2Fe-2S] cluster => [2Fe-2S] iron-sulfur cluster + SufBCD scaffold complex | cytosol | - | WP_069442037.1 and WP_069442085.1 and WP_069442086.1 and WP_069442142.1 | -
SCYSDS: SUF Cysteine desulfuration | L-Cysteine + SufSE sulfur acceptor complex => L-Alanine + SufSE with bound sulfur | cytosol | - | - | -

Genes: WP_069441647.1, WP_083239314.1, WP_069442852.1, WP_069441305.1, WP_069441783.1, WP_069441948.1, WP_083239508.1, WP_069441842.1, WP_069442644.1, WP_069442449.1, WP_069442450.1, WP_083239025.1, WP_069442945.1, WP_069441033.1, WP_069442643.1, WP_069442801.1, WP_069440358.1, WP_069440846.1, WP_069442879.1, WP_069440972.1, WP_083238985.1, WP_069442242.1, WP_069442074.1, WP_069442250.1, WP_069442543.1, WP_069442923.1, WP_069440699.1, WP_069441050.1, WP_069442011.1, WP_069442340.1, WP_069441579.1, WP_069440840.1, WP_069440968.1, WP_069440773.1, WP_069442154.1, WP_069441615.1, WP_069440373.1, WP_069440888.1, WP_083238981.1, WP_069441270.1, WP_069441993.1, WP_069442649.1, WP_069441264.1, WP_069440360.1, WP_069442630.1, WP_069442761.1, WP_069441644.1, WP_069442547.1, WP_069442300.1, WP_069442717.1, WP_069442925.1, WP_069441138.1, WP_069441139.1, WP_069442767.1, WP_069442629.1, WP_069441524.1, WP_069442943.1, WP_069442371.1, WP_069441119.1, WP_069441894.1, WP_069442876.1, WP_069440584.1, WP_069441459.1, WP_069441878.1, WP_069442990.1, WP_083239517.1, WP_069442878.1, WP_069442037.1, WP_069442085.1, WP_069442086.1, WP_069442142.1, WP_069440986.1, WP_069441383.1, WP_069442856.1, WP_069441564.1, WP_069442655.1, WP_069441996.1